Isopentenyl diphosphate biosynthesis via mevalonate pathway in Mollisia scopiformis

Class: Isoprenoid biosynthesis. Proteins placed by automatic annotation (unreviewed entries).

Sub-pathway: isopentenyl diphosphate from (R)-mevalonate
Step 1 of 3: mevalonate kinase (EC 2.7.1.36). Genes: LY89DRAFT_588030 (A0A194X6X2)
  (R)-mevalonate + ATP = (R)-5-phosphomevalonate + ADP + H(+) [RHEA:17065]
Step 2 of 3: phosphomevalonate kinase (EC 2.7.4.2). Genes: LY89DRAFT_586764 (A0A194X867)
  (R)-5-phosphomevalonate + ATP = (R)-5-diphosphomevalonate + ADP [RHEA:16341]
Step 3 of 3: diphosphomevalonate decarboxylase (EC 4.1.1.33). Genes: LY89DRAFT_688542 (A0A194WVS4)
  (R)-5-diphosphomevalonate + ATP = isopentenyl diphosphate + ADP + CO2 + phosphate [RHEA:23732]

Not placed at a step:
Other members. Genes: LY89DRAFT_771792 (A0A194XLY0)
